Protoporphyrin-IX biosynthesis in Billgrantia endophytica

Class: Porphyrin-containing compound metabolism. Proteins placed by automatic annotation (unreviewed entries).

Sub-pathway: 5-aminolevulinate from L-glutamyl-tRNA(Glu)
Step 1 of 2: glutamyl-tRNA reductase (EC 1.2.1.70). Genes: hemA (C1H69_00605, A0A2N7UEE4)
  (S)-4-amino-5-oxopentanoate + tRNA(Glu) + NADP(+) = L-glutamyl-tRNA(Glu) + NADPH + H(+) [RHEA:12344]
Step 2 of 2: glutamate-1-semialdehyde 2,1-aminomutase (EC 5.4.3.8). Genes: hemL (C1H69_12695, A0A2N7U2Q3)
  (S)-4-amino-5-oxopentanoate = 5-aminolevulinate [RHEA:14265]

Sub-pathway: coproporphyrinogen-III from 5-aminolevulinate
Step 1 of 4: porphobilinogen synthase (EC 4.2.1.24). Genes: C1H69_07280 (A0A2N7U6W5)
  2 5-aminolevulinate = porphobilinogen + 2 H2O + H(+) [RHEA:24064]
Step 2 of 4: hydroxymethylbilane synthase (EC 2.5.1.61). Genes: hemC (C1H69_22620, A0A2N7TUY9)
  4 porphobilinogen + H2O = hydroxymethylbilane + 4 NH4(+) [RHEA:13185]
Step 3 of 4: uroporphyrinogen-III synthase (EC 4.2.1.75). Genes: C1H69_22625 (A0A2N7TUX5)
  hydroxymethylbilane = uroporphyrinogen III + H2O [RHEA:18965]
Step 4 of 4: uroporphyrinogen decarboxylase (EC 4.1.1.37). Genes: hemE (C1H69_12195, A0A2N7U2F5)
  uroporphyrinogen III + 4 H(+) = coproporphyrinogen III + 4 CO2 [RHEA:19865]

Sub-pathway: protoporphyrinogen-IX from coproporphyrinogen-III (AdoMet route)
Step 1 of 1: coproporphyrinogen dehydrogenase (EC 1.3.98.3). Genes: hemN (C1H69_12085, A0A2N7U2F4), hemN (C1H69_06195, A0A2N7U8G0)
  coproporphyrinogen III + 2 S-adenosyl-L-methionine = protoporphyrinogen IX + 2 5'-deoxyadenosine + 2 L-methionine + 2 CO2 [RHEA:15425]

Sub-pathway: protoporphyrinogen-IX from coproporphyrinogen-III (O2 route)
Step 1 of 1: coproporphyrinogen oxidase (EC 1.3.3.3). Genes: hemF (C1H69_14070, A0A2N7U1R3)
  coproporphyrinogen III + O2 + 2 H(+) = protoporphyrinogen IX + 2 CO2 + 2 H2O [RHEA:18257]

Sub-pathway: protoporphyrin-IX from protoporphyrinogen-IX
Step 1 of 1. Genes: C1H69_12700 (A0A2N7U2Q1), C1H69_06300 (A0A2N7U872)
  protoporphyrinogen IX + 3 A = protoporphyrin IX + 3 AH2 [RHEA:62000]
